AGORA2 Halococcus morrhuae DSM1307: genome-scale metabolic model of Halococcus morrhuae DSM1307 (version 2.01)
AGORA2 reconstructs the metabolism of human-associated microbes: drafts from KBase/ModelSEED refined with the DEMETER pipeline (Heinken et al. 2023, PMID 36658342).

The model has 938 reactions, 951 metabolites and 641 genes. Metabolites by compartment: cytoplasm 844, extracellular 107.
Reactions are grouped by the subsystem they have in other AGORA2 strains.

Subsystems (reactions, genes):
- Transport, extracellular: 116, 86
- Exchange/demand reaction: 116, 28
- Fatty acid synthesis: 58, 23
- Glycerophospholipid metabolism: 57, 17
- Nucleotide interconversion: 37, 23
- Glycolysis/gluconeogenesis: 26, 43
- Valine, leucine, and isoleucine metabolism: 23, 36
- Folate metabolism: 22, 19
- Cell wall biosynthesis: 20, 13
- Histidine metabolism: 19, 26
- Peptide metabolism: 18, 1
- Methionine and cysteine metabolism: 17, 16
- Arginine and proline metabolism: 17, 22
- Glycine, serine, alanine, and threonine metabolism: 17, 48
- Vitamin B12 metabolism: 15, 8
- Pentose phosphate pathway: 15, 14
- Glyoxylate and dicarboxylate metabolism: 14, 15
- Tryptophan metabolism: 14, 13
- Citric acid cycle: 14, 19
- Pyruvate metabolism: 13, 24
- Respiration: 13, 28
- Lysine metabolism: 12, 11
- NAD metabolism: 12, 9
- Propanoate metabolism: 11, 22
- Butanoate metabolism: 11, 27
- Purine synthesis: 11, 13
- Pyrimidine catabolism: 11, 12
- Phenylalanine metabolism: 10, 9
- CoA synthesis: 9, 9
- Aminosugar metabolism: 9, 15
- Pyrimidine synthesis: 9, 13
- Tyrosine metabolism: 8, 17
- Thiamine metabolism: 8, 6
- Vitamin B2 metabolism: 8, 6
- Starch and sucrose metabolism: 8, 11
- Terpenoid backbone biosynthesis: 8, 3
- Urea cycle: 7, 8
- Alanine and aspartate metabolism: 7, 13
- Fatty acid oxidation: 6, 5
- Biotin metabolism: 6, 8
- Squalene and cholesterol synthesis: 6, 1
- Glutamate metabolism: 6, 6
- Ubiquinone and other terpenoid-quinone biosynthesis: 6, 9
- Unassigned: 6, 7
- Vitamin B6 metabolism: 5, 6
- Glutathione metabolism: 5, 4
- Pentose and glucuronate interconversions: 5, 7
- Heme synthesis: 5, 6
- Purine catabolism: 4, 7
- Beta-alanine metabolism: 4, 7
- Cholesterol metabolism: 4, 2
- Naphthalene degradation: 4, 2
- Aminobenzoate degradation: 3, 7
- Nucleotide salvage pathway: 3, 3
- Galactose metabolism: 3, 9
- Fructose and mannose metabolism: 3, 6
- Methane metabolism: 3, 3
- Sulfur metabolism: 3, 9
- ROS detoxification: 3, 4
- Polycyclic aromatic hydrocarbon degradation: 2, 1
- Nucleotide sugar metabolism: 2, 4
- tRNA Charging: 2, 3
- Tetrahydrobiopterin metabolism: 2, 3
- Miscellaneous: 2, 2
- Others: 2, 2
- Inositol phosphate metabolism: 2, 1
- Nitrogen metabolism: 1, 1
- Ascorbate and aldarate metabolism: 1, 1
- O-glycan degradation: 1, 3
- Benzoate degradation: 1, 1
- Oxidative phosphorylation: 1, 1
- Vitamin A metabolism: 1, 6
- Lipoate metabolism: 1, 3
- Steroid metabolism: 1, 14
- Lipopolysaccharide biosynthesis: 1, 1
- Bile acid synthesis: 1, 6
- Reactions with no subsystem: 1, 0

Biomass reaction biomass461: 0.0030965 10-Formyltetrahydrofolate + 0.0030965 2-Demethylmenaquinone 8 + 0.0030965 5-Methyltetrahydrofolate + 0.0030965 acyl carrier protein + 0.0030965 Adenosylcobalamin + 0.42793 L-alanine + 0.0030965 S-Adenosyl-L-methionine + 0.2467 L-arginine + 0.20083 L-asparagine + 0.20083 L-aspartate + 40.1102 ATP + 0.0030965 calcium(2+) + 0.0030965 Chloride + 0.0030965 Coenzyme A + 0.0030965 Co2+ + 0.084104 CTP + 0.0030965 Cu2+ + 0.076146 L-cysteine + 0.011585 dATP + 0.020452 dCTP + 0.020452 dGTP + DNA replication + 0.010648 2,3-O-phytanyl-sn-glycero-1-phospho-myo-inositol + 0.011585 dTTP + 0.0030965 Flavin adenine dinucleotide oxidized + 0.0030965 Fe2+ + 0.0030965 Fe3+ + 0.21909 L-glutamine + 0.21909 L-glutamate + 0.50987 Glycine + 0.0030965 Reduced glutathione + 0.13541 GTP + 35.5403 Water + 0.079264 L-histidine + 0.2418 L-isoleucine + 0.0030965 potassium + 0.37539 L-leucine + 0.28544 L-lysine + 0.1278 L-methionine + 0.0030965 magnesium + 0.0030965 Mn2+ + 0.0030965 Menaquinone 8 + 0.0030965 Nicotinamide adenine dinucleotide + 0.0030965 Nicotinamide adenine dinucleotide phosphate + 0.15452 L-phenylalanine + 0.0030965 Protoheme + 0.18435 L-proline + Protein biosynthesis + 0.0030965 Putrescine + 0.0030965 Pyridoxal 5-phosphate + 0.0030965 Ubiquinone-8 + 0.0030965 Riboflavin + RNA transcription + 0.17946 L-serine + 0.0030965 Siroheme + 0.0030965 sulfate + 0.0030965 Spermidine + 0.0030965 5,6,7,8-Tetrahydrofolate + 0.0030965 Thiamine diphosphate + 0.21107 L-threonine + 0.047202 L-tryptophan + 0.12068 L-tyrosine + 0.090832 UTP + 0.35223 L-valine + 0.0030965 Zinc => 40 ADP + 0.0030965 apoprotein + Produced biomass + 0.0030965 Cobinamide + 0.0030965 5,6-Dimethylbenzimidazole + 40 proton + 39.9969 hydrogenphosphate + 0.48459 Diphosphate